# Biotin metabolism - Xenia sp. Carnegie-2017 (soft corals)
KEGG pathway xen00780
Organism: Xenia sp. Carnegie-2017 (soft corals) (Eukaryotes > Animals > other Eumetazoa > Cnidarians)
Derived from the reference map by orthology, which does not show that the pathway is active here.
Only part of this genome's gene assignments is listed here.
Class: Metabolism > Metabolism of cofactors and vitamins

[Reactions]
- Malonyl-[acp] methyl ester => 3-Ketoglutaryl-[acp] methyl ester. Malonyl-[acp] methyl ester + Malonyl-[acyl-carrier protein] <=> 3-Ketoglutaryl-[acp] methyl ester + CO2 + Acyl-carrier protein (R10115, EC 2.3.1.179). Catalysed by 3-oxoacyl-[acyl-carrier-protein] synthase II: 124440249.
- Glutaryl-[acp] methyl ester => 3-Ketopimeloyl-[acp] methyl ester. Glutaryl-[acp] methyl ester + Malonyl-[acyl-carrier protein] <=> 3-Ketopimeloyl-[acp] methyl ester + CO2 + Acyl-carrier protein (R10119, EC 2.3.1.179). Catalysed by 3-oxoacyl-[acyl-carrier-protein] synthase II: 124440249.
- Biotin => Biotinyl-5'-AMP. ATP + Biotin <=> Diphosphate + Biotinyl-5'-AMP (R01074, EC 6.3.4.10, 6.3.4.11, 6.3.4.15, 6.3.4.9). Catalysed by biotin---protein ligase: 124441389, 124441538, 124441869, 124442559, 124442932.
- Biotinyl-5'-AMP => Holo-[carboxylase]. Biotinyl-5'-AMP + Apo-[carboxylase] <=> AMP + Holo-[carboxylase] (R05145, EC 6.3.4.10, 6.3.4.11, 6.3.4.15, 6.3.4.9). Catalysed by biotin---protein ligase: 124441389, 124441538, 124441869, 124442559, 124442932.
- Biocytin => L-Lysine + Biotin. Biocytin + H2O <=> Biotin + L-Lysine (R01077, EC 3.5.1.12). Catalysed by biotinidase: 124446359.
